EMBL GEMs Fischerella thermalis PCC 7521: Histidine metabolism
Organism: Fischerella thermalis PCC 7521
10 reactions and 10 genes.
The model file names no subsystems; reactions are grouped by the subsystem or pathway that their identifiers have in BiGG, VMH, KEGG or MetaCyc, so a group may be only a fragment of its pathway.

reaction | equation | compartment | EC | gene rule | PMID
Phosphoribosylpyrophosphate synthetase | ATP + Alpha-D-Ribose 5-phosphate ⇌ AMP + H+ + 5-Phospho-alpha-D-ribose 1-diphosphate | cytosol | 2.7.6.1 | UYK_RS0108310 | -
ATP phosphoribosyltransferase | ATP + 5-Phospho-alpha-D-ribose 1-diphosphate → Diphosphate + 1-(5-Phosphoribosyl)-ATP | cytosol | 2.4.2.17 | hisG | -
Phosphoribosyl-ATP pyrophosphatase | H2O + 1-(5-Phosphoribosyl)-ATP → H+ + Diphosphate + 1-(5-Phosphoribosyl)-AMP | cytosol | 3.6.1.31 | hisIE | -
Phosphoribosyl-AMP cyclohydrolase | H2O + 1-(5-Phosphoribosyl)-AMP → 1-(5-Phosphoribosyl)-5-[(5-phosphoribosylamino)methylideneamino]imidazole-4-carboxamide | cytosol | 3.5.4.19 | hisIE | -
1-(5-phosphoribosyl)-5-[(5-phosphoribosylamino)methylideneamino)imidazole-4-carboxamide isomerase | 1-(5-Phosphoribosyl)-5-[(5-phosphoribosylamino)methylideneamino]imidazole-4-carboxamide ⇌ 5-[(5-phospho-1-deoxyribulos-1-ylamino)methylideneamino]-1-(5-phosphoribosyl)imidazole-4-carboxamide | cytosol | 5.3.1.16 | hisA | -
Imidazole-glycerol-3-phosphate synthase | L-Glutamine + 5-[(5-phospho-1-deoxyribulos-1-ylamino)methylideneamino]-1-(5-phosphoribosyl)imidazole-4-carboxamide → 5-Amino-1-(5-Phospho-D-ribosyl)imidazole-4-carboxamide + D-erythro-1-(Imidazol-4-yl)glycerol 3-phosphate + L-Glutamate + H+ | cytosol | 4.1.3.- | hisH or hisF | -
Imidazoleglycerol-phosphate dehydratase | D-erythro-1-(Imidazol-4-yl)glycerol 3-phosphate → H2O + 3-(Imidazol-4-yl)-2-oxopropyl phosphate | cytosol | 4.2.1.19 | hisB | -
Histidinol-phosphate transaminase | L-Glutamate + 3-(Imidazol-4-yl)-2-oxopropyl phosphate → 2-Oxoglutarate + L-Histidinol phosphate | cytosol | 2.6.1.9 | hisC | -
Histidinol-phosphatase | H2O + L-Histidinol phosphate → L-Histidinol + Phosphate | cytosol | 3.1.3.15 | UYK_RS0118540 | -
Histidinol dehydrogenase | H2O + L-Histidinol + 2 Nicotinamide adenine dinucleotide → 3 H+ + L-Histidine + 2 Nicotinamide adenine dinucleotide - reduced | cytosol | 1.1.1.23 | hisD or hisD | -